# Cell wall organisation > cell wall proteins > hydroxyproline-rich glycoprotein activities > arabinogalactan-protein activities > arabinogalactan protein glycosylation > hydroxyproline O-galactosyltransferase (GALT)

Organism: Phyllostachys edulis
Source: MapMan bin assignment (PLAZA 5.0)

Genes assigned to this bin (11):
- PH02Gene07598
- PH02Gene10132
- PH02Gene11925
- PH02Gene15721
- PH02Gene15775
- PH02Gene19581
- PH02Gene21944
- PH02Gene24529
- PH02Gene27643
- PH02Gene36188
- PH02Gene36190

Identifier: 21.4.1.1.5.1
Parent bin: Cell wall organisation > cell wall proteins > hydroxyproline-rich glycoprotein activities > arabinogalactan-protein activities > arabinogalactan protein glycosylation
